Organism: Antrihabitans stalactiti. Proteins placed by automatic annotation (unreviewed entries).

Member: diacylglycerol O-acyltransferase (EC 2.3.1.20). Genes: FGL95_00435 (A0A848K4F3), FGL95_02750 (A0A848K5E1), FGL95_03190 (A0A848K6M0), FGL95_01720 (A0A848K807), FGL95_02120 (A0A848K878), FGL95_02525 (A0A848K906), FGL95_18545 (A0A848KDR0), FGL95_13495 (A0A848KEI6), FGL95_21650 (A0A848KFS8), FGL95_20490 (A0A848KGK9), FGL95_14535 (A0A848KGN8), FGL95_21630 (A0A848KHK1), FGL95_25460 (A0A848KI37), FGL95_11140 (A0A848KI81), FGL95_12305 (A0A848KIV4), FGL95_25375 (A0A848KKI2), FGL95_31180 (A0A848KMN0)
  an acyl-CoA + a 1,2-diacyl-sn-glycerol = a triacyl-sn-glycerol + CoA [RHEA:10868]

Pathway: triacylglycerol biosynthesis (glycerolipid metabolism) in Antrihabitans stalactiti.
